Organism: Miscanthus sinensis
Source: MapMan bin assignment (PLAZA 5.0)

Protein factor (6):
Misin01G179400, Misin01G518800, Misin02G176900, Misin02G492700, Misin05G274200, Misin06G259400

SiRNA-binding factor (2):
Misin11G211100, Misin12G205400

MapMan bin: Chromatin organisation > DNA methylation > RNA-directed DNA methylation (RdDM) pathway > non-canonical RdDM pathway
Identifier: 12.5.1.15
Parent bin: Chromatin organisation > DNA methylation > RNA-directed DNA methylation (RdDM) pathway
Child terms with annotated genes: Chromatin organisation > DNA methylation > RNA-directed DNA methylation (RdDM) pathway > non-canonical RdDM pathway > protein factor (NERD) (6); Chromatin organisation > DNA methylation > RNA-directed DNA methylation (RdDM) pathway > non-canonical RdDM pathway > siRNA-binding factor (AGO2) (2)
